A KEGG organism pathway
Organism: Psychrosphaera ytuae (Prokaryotes > Bacteria > other Gammaproteobacteria > Psychrosphaera)
Projected from a reference pathway through KEGG orthologs, so not all of it need apply to this organism.

## Reaction sequence 1
(1) Pyruvate + Thiamin diphosphate => 2-(alpha-Hydroxyethyl)thiamine diphosphate. Pyruvate + Thiamin diphosphate <=> 2-(alpha-Hydroxyethyl)thiamine diphosphate + CO2 (R00014, EC 1.2.4.1). Catalysed by pyruvate dehydrogenase E1 component: aceE (J1N51_12290).
(2) 2-(alpha-Hydroxyethyl)thiamine diphosphate + Enzyme N6-(lipoyl)lysine <=> [Dihydrolipoyllysine-residue acetyltransferase] S-acetyldihydrolipoyllysine + Thiamin diphosphate (R03270, EC 1.2.4.1). Catalysed by pyruvate dehydrogenase E1 component: aceE.
(3) [Dihydrolipoyllysine-residue acetyltransferase] S-acetyldihydrolipoyllysine <=> Acetyl-CoA + Enzyme N6-(dihydrolipoyl)lysine. Acetyl-CoA + Enzyme N6-(dihydrolipoyl)lysine <=> CoA + [Dihydrolipoyllysine-residue acetyltransferase] S-acetyldihydrolipoyllysine (R02569, EC 2.3.1.12). Catalysed by pyruvate dehydrogenase E2 component (dihydrolipoyllysine-residue acetyltransferase): aceF (J1N51_12295).
- Alternative to steps 1-3: Pyruvate => Acetyl-CoA. Pyruvate + CoA + NAD+ <=> Acetyl-CoA + CO2 + NADH + H+ (R00209, EC 1.2.1.104). Catalysed by pyruvate dehydrogenase E1 component: aceE; dihydrolipoyl dehydrogenase: lpdA (J1N51_12300); pyruvate dehydrogenase E2 component (dihydrolipoyllysine-residue acetyltransferase): aceF.
(4) Enzyme N6-(dihydrolipoyl)lysine <=> Enzyme N6-(lipoyl)lysine. Enzyme N6-(dihydrolipoyl)lysine + NAD+ <=> Enzyme N6-(lipoyl)lysine + NADH + H+ (R07618, EC 1.8.1.4). Catalysed by dihydrolipoyl dehydrogenase: lpdA.

## Reaction sequence 2
(1) Acetyl-CoA <=> Acetyl phosphate. Acetyl-CoA + Orthophosphate <=> CoA + Acetyl phosphate (R00230, EC 2.3.1.8). Catalysed by phosphate acetyltransferase: pta (J1N51_02280).
(2) Acetyl phosphate <=> Acetate. ATP + Acetate <=> ADP + Acetyl phosphate (R00315, EC 2.7.2.1). Catalysed by acetate kinase: J1N51_02275.

## Reaction sequence 3
(1) Phosphoenolpyruvate + CO2 => Oxaloacetate. Orthophosphate + Oxaloacetate <=> H2O + Phosphoenolpyruvate + CO2 (R00345, EC 4.1.1.31). Catalysed by phosphoenolpyruvate carboxylase: ppc (J1N51_03540).
(2) Oxaloacetate <=> (S)-Malate. (S)-Malate + NAD+ <=> Oxaloacetate + NADH + H+ (R00342, EC 1.1.1.37). Catalysed by malate dehydrogenase: mdh (J1N51_06820).

## Further reactions
- (S)-Malate <=> Pyruvate + CO2. (S)-Malate + NADP+ <=> Pyruvate + CO2 + NADPH + H+ (R00216, EC 1.1.1.40). Catalysed by malate dehydrogenase (oxaloacetate-decarboxylating)(NADP+): J1N51_07465.
- Pyruvate <=> Phosphoenolpyruvate. ATP + Pyruvate + H2O <=> AMP + Phosphoenolpyruvate + Orthophosphate (R00199, EC 2.7.9.2). Catalysed by pyruvate, water dikinase: ppsA (J1N51_02175).
- Phosphoenolpyruvate => Pyruvate. ATP + Pyruvate <=> ADP + Phosphoenolpyruvate (R00200, EC 2.7.1.40). Catalysed by pyruvate kinase: pyk (J1N51_02565).
- Acetate <=> Acetyl adenylate. ATP + Acetate <=> Diphosphate + Acetyl adenylate (R00316, EC 6.2.1.1). Catalysed by acetyl-CoA synthetase: acs (J1N51_11220).
- Acetyl adenylate <=> Acetyl-CoA. Acetyl adenylate + CoA <=> AMP + Acetyl-CoA (R00236, EC 6.2.1.1). Catalysed by acetyl-CoA synthetase: acs.
- Acetyl-CoA => Acetoacetyl-CoA. 2 Acetyl-CoA <=> CoA + Acetoacetyl-CoA (R00238, EC 2.3.1.9). Catalysed by acetyl-CoA C-acetyltransferase: J1N51_14705.
- Acetyl-CoA => (S)-Malate. (S)-Malate + CoA <=> Acetyl-CoA + H2O + Glyoxylate (R00472, EC 2.3.3.9). Catalysed by malate synthase: J1N51_07390.
- (S)-Malate <=> Pyruvate. (S)-Malate + NAD+ <=> Pyruvate + CO2 + NADH + H+ (R00214, EC 1.1.1.38). Catalysed by malate dehydrogenase (oxaloacetate-decarboxylating): J1N51_00095.
- Acetyl-CoA => Malonyl-CoA. ATP + Acetyl-CoA + HCO3- <=> ADP + Orthophosphate + Malonyl-CoA (R00742, EC 6.4.1.2). Catalysed by acetyl-CoA carboxylase, biotin carboxylase subunit: accC (J1N51_10925); acetyl-CoA carboxylase carboxyl transferase subunit alpha: accA (J1N51_04815); acetyl-CoA carboxylase carboxyl transferase subunit beta: J1N51_14335; acetyl-CoA carboxylase biotin carboxyl carrier protein: J1N51_10920.
- Acetyl-CoA => alpha-Isopropylmalate. alpha-Isopropylmalate + CoA <=> Acetyl-CoA + 3-Methyl-2-oxobutanoic acid + H2O (R01213, EC 2.3.3.13). Catalysed by 2-isopropylmalate synthase: leuA (J1N51_06425).
- Pyruvate <=> (R)-Lactate. (R)-Lactate + Quinone <=> Pyruvate + Hydroquinone (R11591, EC 1.1.5.12). Catalysed by D-lactate dehydrogenase (quinone): dld (J1N51_14640).
- (R)-Lactate <=> Pyruvate. (R)-Lactate + NAD+ <=> Pyruvate + NADH + H+ (R00704, EC 1.1.1.28). Catalysed by D-lactate dehydrogenase (quinone): dld.
- Oxaloacetate <=> Phosphoenolpyruvate. ATP + Oxaloacetate <=> ADP + Phosphoenolpyruvate + CO2 (R00341, EC 4.1.1.49). Catalysed by phosphoenolpyruvate carboxykinase (ATP): pckA (J1N51_11790).
- Phosphoenolpyruvate => Pyruvate. Nucleoside triphosphate + Pyruvate <=> NDP + Phosphoenolpyruvate (R02320, EC 2.7.1.40). Catalysed by pyruvate kinase: pyk.
- Oxaloacetate => Pyruvate. Oxaloacetate + 2 Sodium cation <=> Pyruvate + CO2 + 2 Sodium cation (R12212, EC 7.2.4.2). Catalysed by oxaloacetate decarboxylase (Na+ extruding) subunit alpha: oadA (J1N51_07130); oxaloacetate decarboxylase (Na+ extruding) subunit gamma: J1N51_07135; carboxybiotin decarboxylase: J1N51_07125.
- (S)-Malate <=> Fumarate. (S)-Malate <=> Fumarate + H2O (R01082, EC 4.2.1.2). Catalysed by fumarate hydratase, class I: J1N51_00430.
- Ethanol <=> Acetaldehyde. Ethanol + NADP+ <=> Acetaldehyde + NADPH + H+ (R00746, EC 1.1.1.2). Catalysed by alcohol/geraniol dehydrogenase (NADP+): J1N51_08400.
- Acetaldehyde <=> Acetate. Acetaldehyde + NAD+ + H2O <=> Acetate + NADH + H+ (R00710, EC 1.2.1.3). Catalysed by aldehyde dehydrogenase (NAD+): J1N51_07880.
- Acetaldehyde <=> Acetate. Acetaldehyde + NADP+ + H2O <=> Acetate + NADPH + H+ (R00711, EC 1.2.1.-). Catalysed by aldehyde dehydrogenase: J1N51_08465.
- Ethanol <=> Acetaldehyde. Ethanol + NAD+ <=> Acetaldehyde + NADH + H+ (R00754, EC 1.1.1.1). Catalysed by S-(hydroxymethyl)glutathione dehydrogenase / alcohol dehydrogenase: J1N51_12745.
- (R)-S-Lactoylglutathione => (R)-Lactate. (R)-S-Lactoylglutathione + H2O <=> Glutathione + (R)-Lactate (R01736, EC 3.1.2.6). Catalysed by hydroxyacylglutathione hydrolase: J1N51_02090, gloB (J1N51_02615).
- (R)-Lactaldehyde <=> Methylglyoxal. (R)-Lactaldehyde + NAD+ <=> Methylglyoxal + NADH + H+ (R02527, EC 1.1.1.79). Catalysed by glyoxylate/hydroxypyruvate reductase: J1N51_01390.
- (R)-S-Lactoylglutathione <=> Methylglyoxal. (R)-S-Lactoylglutathione <=> Glutathione + Methylglyoxal (R02530, EC 4.4.1.5). Catalysed by lactoylglutathione lyase: J1N51_01110.

The pathway described above: Pyruvate metabolism - Psychrosphaera ytuae
KEGG pathway psym00620
Class: Metabolism > Carbohydrate metabolism

## Modules complete in this genome
- Phosphate acetyltransferase-acetate kinase pathway, acetyl-CoA => acetate (M00579)
- CAM (Crassulacean acid metabolism), dark (M00168)
- Pyruvate oxidation, pyruvate => acetyl-CoA (M00307)
